Pathway: Phosphotransferase system (PTS) - Alloyangia pacifica
KEGG pathway ypac02060
Organism: Alloyangia pacifica (Prokaryotes > Bacteria > Alphaproteobacteria > Alloyangia)
Projected from a reference pathway through KEGG orthologs, so not all of it need apply to this organism.
Only part of this genome's gene assignments is listed here.
Class: Environmental Information Processing > Membrane transport

The phosphoenolpyruvate (PEP)-dependent phosphotransferase system (PTS) is a major mechanism used by bacteria for uptake of carbohydrates, particularly hexoses, hexitols, and disaccharides, where the source of energy is from PEP. The PTS consists of two general components, enzyme I (EI) and histidine phosphocarrier protein (HPr), and of membrane-bound sugar specific permeases (enzymes II). Each enzyme II (EII) complex consists of one or two hydrophobic integral membrane domains (domains C and D) and two hydrophilic domains (domains A and B). EII complexes may exist as distinct proteins or as a single multidomain protein. The PTS catalyzes the uptake of carbohydrates and their conversion into their respective phosphoesters during transport. There are four successive phosphoryl transfers in the PTS. Initial autophosphorylation of EI, using PEP as a substrate, is followed by transfer of the phosphoryl group from EI to HPr. EIIA catalyzes the self-phosphoryl transfer from HPr after which the phosphoryl group is transferred to histidine or cysteine residues of EIIB. The sugar is transported through the membrane-bound EIIC and is phosphorylated by the appropriate sugar-specific EIIB.

[Interactions and regulation (reference wiring, genes placed by orthology)]
* Key: -> activation, -| inhibition, => induced expression, =| repressed expression, --- binding, -+- dissociation, ..> indirect effect, -/- lost interaction, ... state change.
* D-Mannose is linked to CEW88_12530 [manXa] (relation type not given)
* CEW88_12530 [manXa] is linked to D-Mannose 6-phosphate (relation type not given)

[Genes]
* CEW88_12530: PTS fructose transporter subunit IIA [K02793; EC 2.7.1.191]
* ptsP (CEW88_03335): phosphoenolpyruvate--protein phosphotransferase [K08484; EC 2.7.3.9]
